Bacterial chemotaxis - Thiobacillus denitrificans
KEGG pathway tbd02030
Organism: Thiobacillus denitrificans (Prokaryotes > Bacteria > Betaproteobacteria > Thiobacillus)
Projected from a reference pathway through KEGG orthologs, so not all of it need apply to this organism.
Class: Cellular Processes > Cell motility

Interactions and regulation (reference wiring, genes placed by orthology):
- Tbd_1624 [cheA] activates Tbd_1614 [cheY]/Tbd_1625 [cheY], Tbd_1615 [cheB] and Tbd_1598 [cheV] by phosphorylation.
- Tbd_1615 [cheB] activates and inhibits Tbd_0660 [mcp] group (Tbd_0660 [mcp], Tbd_1619 [mcp], Tbd_1620 [mcp], Tbd_1622 [mcp]) and Tbd_1618 [aer]/Tbd_2406 [aer] by demethylation.
- Tbd_1618 [aer]/Tbd_2406 [aer] activates the complex of Tbd_1623 [cheW] + Tbd_1624 [cheA].
- Tbd_0660 [mcp] group activates the complex of Tbd_1623 [cheW] + Tbd_1624 [cheA].
- Tbd_1614 [cheY]/Tbd_1625 [cheY] acts indirectly on the complex of Tbd_1608 [fliN] + Tbd_1607 [fliM] + Tbd_1089 [fliG]/Tbd_1601 [fliG].
- The complex of Tbd_1608 [fliN] + Tbd_1607 [fliM] + Tbd_1089 [fliG]/Tbd_1601 [fliG] acts indirectly on the complex of Tbd_1243 [motA]/Tbd_1250 [motA] + Tbd_1244 [motB]/Tbd_1251 [motB].
- Tbd_1616 [cheD] activates Tbd_0660 [mcp] group and Tbd_1618 [aer]/Tbd_2406 [aer].
- Tbd_1617 [cheR] activates and inhibits Tbd_0660 [mcp] group and Tbd_1618 [aer]/Tbd_2406 [aer] by methylation.
- Tbd_1613 [cheZ] inhibits Tbd_1614 [cheY]/Tbd_1625 [cheY] by dephosphorylation.
- Tbd_1608 [fliN] inhibits Tbd_1614 [cheY]/Tbd_1625 [cheY] by dephosphorylation.

Genes:
- Tbd_0660: chemotaxis sensory transducer [K03406]
- Tbd_1619: chemotaxis sensory transducer [K03406]
- Tbd_1620: chemotaxis sensory transducer [K03406]
- Tbd_1622: chemotaxis sensory transducer [K03406]
- Tbd_1618: chemotaxis sensory transducer [K03776]
- Tbd_2406: chemotaxis sensory transducer [K03776]
- Tbd_1624: CheA Signal Transduction Histidine Kinases (STHK) [K03407; EC 2.7.13.3]
- Tbd_1623: CheW protein [K03408]
- Tbd_1614: Response regulator receiver domain protein (CheY) [K03413]
- Tbd_1625: Response regulator receiver domain protein (CheY) [K03413]
- Tbd_1613: chemotaxis protein CheZ [K03414]
- Tbd_1615: Response regulator receiver domain protein (CheY) [K03412; EC 3.1.1.61, 3.5.1.44]
- Tbd_1598: CheW protein [K03415]
- Tbd_1616: CheD, stimulates methylation of MCP proteins [K03411; EC 3.5.1.44]
- Tbd_1617: MCP methyltransferase, CheR-type [K00575; EC 2.1.1.80]
- Tbd_1089: flagellar motor switch protein FliG [K02410]
- Tbd_1601: flagellar motor switch protein FliG [K02410]
- Tbd_1607: flagellar motor switch protein FliM [K02416]
- Tbd_1608: flagellar motor switch/type III secretory pathway protein FliN [K02417]
- Tbd_1243: probable chemotaxis transmembrane protein MotA [K02556]
- Tbd_1250: chemotaxis transmembrane protein MotA [K02556]
- Tbd_1244: outer membrane chemotaxis MotB protein [K02557]
- Tbd_1251: outer membrane chemotaxis MotB protein [K02557]
